Pathway: Porphyrin metabolism - Geoalkalibacter subterraneus
KEGG pathway gsb00860
Organism: Geoalkalibacter subterraneus (Prokaryotes > Bacteria > Thermodesulfobacteriota > Geoalkalibacter)
Genes are placed on KEGG's reference pathway by orthology. The organism may not use every step.
Class: Metabolism > Metabolism of cofactors and vitamins

Porphyrins are a group of chemical compounds with the backbone ring structure consisting of four linked pyrrole units. Metal complexes of porphyrins, as well as those of corrinoids with the one-carbon shorter ring structure, play important biological roles. They include iron-containing heme, magnesium-containing chlorophyll, nickel-containing coenzyme F430 and cobalt-containing cobamide (such as vitamin B12 coenzyme) as shown in this map.

Siroheme biosynthesis, glutamyl-tRNA => siroheme (module M00846, complete in this genome):
1. L-Glutamyl-tRNA(Glu) => (S)-4-Amino-5-oxopentanoate. L-Glutamyl-tRNA(Glu) + NADPH + H+ <=> (S)-4-Amino-5-oxopentanoate + tRNA(Glu) + NADP+ (R04109, EC 1.2.1.70). Catalysed by glutamyl-tRNA reductase: GSUB_02325.
2. (S)-4-Amino-5-oxopentanoate => 5-Aminolevulinate. 5-Aminolevulinate <=> (S)-4-Amino-5-oxopentanoate (R02272, EC 5.4.3.8). Catalysed by glutamate-1-semialdehyde 2,1-aminomutase: GSUB_00615.
3. 5-Aminolevulinate => Porphobilinogen. 2 5-Aminolevulinate <=> Porphobilinogen + 2 H2O (R00036, EC 4.2.1.24). Catalysed by porphobilinogen synthase: GSUB_02340.
4. Porphobilinogen => Hydroxymethylbilane. 4 Porphobilinogen + H2O <=> Hydroxymethylbilane + 4 Ammonia (R00084, EC 2.5.1.61). Catalysed by hydroxymethylbilane synthase: GSUB_02330.
5. Hydroxymethylbilane => Uroporphyrinogen III. Hydroxymethylbilane <=> Uroporphyrinogen III + H2O (R03165, EC 4.2.1.75). Catalysed by uroporphyrinogen III methyltransferase / synthase: GSUB_02335.
6. Uroporphyrinogen III => Precorrin 2. 2 S-Adenosyl-L-methionine + Uroporphyrinogen III <=> 2 S-Adenosyl-L-homocysteine + Precorrin 2 (R03194, EC 2.1.1.107). Catalysed by uroporphyrin-III C-methyltransferase: GSUB_01450; uroporphyrinogen III methyltransferase / synthase: GSUB_02335.
7. Precorrin 2 => Sirohydrochlorin. Precorrin 2 + NAD+ <=> Sirohydrochlorin + NADH + H+ (R03947, EC 1.3.1.76). Catalysed by precorrin-2 dehydrogenase: GSUB_02315.
8. Sirohydrochlorin => Siroheme. Siroheme + 2 H+ <=> Fe2+ + Sirohydrochlorin (R02864, EC 4.99.1.4). Catalysed by sirohydrochlorin ferrochelatase: GSUB_13865.

Cobalamin biosynthesis, anaerobic, uroporphyrinogen III => sirohydrochlorin => cobyrinate a,c-diamide (module M00924, partly present):
1. Uroporphyrinogen III => Precorrin 2. Reaction R03194 (GSUB_01450, GSUB_02335), as in step 6 of module M00846.
2. Precorrin 2 => Sirohydrochlorin. Reaction R03947 (GSUB_02315), as in step 7 of module M00846.
3. Sirohydrochlorin => Cobalt-sirohydrochlorin. Sirohydrochlorin + Cobalt ion <=> Cobalt-sirohydrochlorin + 2 H+ (R05807, EC 4.99.1.3). Catalysed by sirohydrochlorin cobaltochelatase: GSUB_01455.
4. Cobalt-sirohydrochlorin => Cobalt-factor III. Cobalt-sirohydrochlorin + S-Adenosyl-L-methionine <=> Cobalt-factor III + S-Adenosyl-L-homocysteine (R05808, EC 2.1.1.151). Catalysed by precorrin-2/cobalt-factor-2 C20-methyltransferase: GSUB_01415.
5. Cobalt-factor III => Cobalt-precorrin 4. S-Adenosyl-L-methionine + Cobalt-factor III + Reduced acceptor <=> S-Adenosyl-L-homocysteine + Cobalt-precorrin 4 + Acceptor (R11580, EC 2.1.1.272). Catalysed by precorrin-3B C17-methyltransferase / cobalt-factor III methyltransferase: GSUB_01390.
6. Cobalt-precorrin 4 => Cobalt-precorrin 5A. Cobalt-precorrin 4 + S-Adenosyl-L-methionine <=> Cobalt-precorrin 5A + S-Adenosyl-L-homocysteine (R05810, EC 2.1.1.271). Catalysed by precorrin-4/cobalt-precorrin-4 C11-methyltransferase: cbiF (GSUB_01380), GSUB_08625.
7. Cobalt-precorrin 5A => Cobalt-precorrin 5B. Cobalt-precorrin 5A + H2O <=> Cobalt-precorrin 5B + Acetaldehyde (R07772, EC 3.7.1.12). Catalysed by cobalt-precorrin 5A hydrolase: GSUB_01385.
8. Cobalt-precorrin 5B => Cobalt-precorrin 6. Cobalt-precorrin 5B + S-Adenosyl-L-methionine <=> Cobalt-precorrin 6 + S-Adenosyl-L-homocysteine (R07773, EC 2.1.1.195). Catalysed by cobalt-precorrin-5B (C1)-methyltransferase: GSUB_01370.
9. Cobalt-precorrin 6 => Cobalt-dihydro-precorrin 6. Cobalt-precorrin 6 + NADH + H+ <=> Cobalt-dihydro-precorrin 6 + NAD+ (R05812, EC 1.3.1.106). Catalysed by precorrin-6A/cobalt-precorrin-6A reductase: GSUB_01395.
10. Cobalt-dihydro-precorrin 6 => Cobalt-precorrin 7. Cobalt-dihydro-precorrin 6 + S-Adenosyl-L-methionine <=> Cobalt-precorrin 7 + S-Adenosyl-L-homocysteine + CO2 (R07774, EC 2.1.1.196). Catalysed by precorrin-6B C5,15-methyltransferase / cobalt-precorrin-6B C5,C15-methyltransferase: GSUB_13710.
11. Cobalt-precorrin 7 => Cobalt-precorrin 8. Cobalt-precorrin 7 + S-Adenosyl-L-methionine <=> Cobalt-precorrin 8 + S-Adenosyl-L-homocysteine (R07775, EC 2.1.1.289). Catalysed by precorrin-6B C5,15-methyltransferase / cobalt-precorrin-6B C5,C15-methyltransferase: GSUB_13710.
12. Cobalt-precorrin 8 <=> Cobyrinate (R05814, EC 5.4.99.60). Catalysed by precorrin-8X/cobalt-precorrin-8 methylmutase: GSUB_01400.
13. Cobyrinate => Cob(II)yrinate a,c diamide. Cobyrinate + 2 L-Glutamine + 2 ATP + 2 H2O <=> Cob(II)yrinate a,c diamide + 2 L-Glutamate + 2 ADP + 2 Orthophosphate (R05815, EC 6.3.5.11). Catalysed by cobyrinic acid a,c-diamide synthase: GSUB_01405.

Heme biosynthesis, plants and bacteria, glutamate => heme (module M00121, partly present):
1. L-Glutamate => L-Glutamyl-tRNA(Glu). tRNA(Glu) + L-Glutamate + ATP <=> L-Glutamyl-tRNA(Glu) + Diphosphate + AMP (R05578, EC 6.1.1.17). Catalysed by glutamyl-tRNA synthetase: GSUB_07135.
2. L-Glutamyl-tRNA(Glu) => (S)-4-Amino-5-oxopentanoate. Reaction R04109 (GSUB_02325), as in step 1 of module M00846.
3. (S)-4-Amino-5-oxopentanoate => 5-Aminolevulinate. Reaction R02272 (GSUB_00615), as in step 2 of module M00846.
4. 5-Aminolevulinate => Porphobilinogen. Reaction R00036 (GSUB_02340), as in step 3 of module M00846.
5. Porphobilinogen => Hydroxymethylbilane. Reaction R00084 (GSUB_02330), as in step 4 of module M00846.
6. Hydroxymethylbilane => Uroporphyrinogen III. Reaction R03165 (GSUB_02335), as in step 5 of module M00846.
7. Uroporphyrinogen III => Coproporphyrinogen III. Uroporphyrinogen III <=> Coproporphyrinogen III + 4 CO2 (R03197, EC 4.1.1.37). Catalysed by uroporphyrinogen decarboxylase: GSUB_03720.
8. Coproporphyrinogen III => Protoporphyrinogen IX. Reaction R03220 or R06895. No gene is listed for this step.
9. Protoporphyrinogen IX => Protoporphyrin. Protoporphyrinogen IX + 3 Oxygen <=> Protoporphyrin + 3 Hydrogen peroxide (R03222, EC 1.3.3.4). Catalysed by protoporphyrinogen/coproporphyrinogen III oxidase: GSUB_03740.
10. Protoporphyrin => Heme. Protoporphyrin + Fe2+ <=> Heme + 2 H+ (R00310, EC 4.98.1.1). Catalysed by protoporphyrin/coproporphyrin ferrochelatase: GSUB_03725.

Cobalamin biosynthesis, aerobic, uroporphyrinogen III => precorrin 2 => cobyrinate a,c-diamide (module M00925, partly present):
1. Uroporphyrinogen III => Precorrin 2. Reaction R03194 (GSUB_01450, GSUB_02335), as in step 6 of module M00846.
2. Precorrin 2 => Precorrin 3A. S-Adenosyl-L-methionine + Precorrin 2 <=> S-Adenosyl-L-homocysteine + Precorrin 3A + H+ (R03948, EC 2.1.1.130). Catalysed by precorrin-2/cobalt-factor-2 C20-methyltransferase: GSUB_01415.
3. Precorrin 3A => Precorrin 3B. Reaction R05217. No gene is listed for this step.
4. Precorrin 3B => Precorrin 4. S-Adenosyl-L-methionine + Precorrin 3B <=> S-Adenosyl-L-homocysteine + Precorrin 4 (R05180, EC 2.1.1.131). Catalysed by precorrin-3B C17-methyltransferase / cobalt-factor III methyltransferase: GSUB_01390.
5. Precorrin 4 => Precorrin 5. S-Adenosyl-L-methionine + Precorrin 4 <=> S-Adenosyl-L-homocysteine + Precorrin 5 (R05181, EC 2.1.1.133). Catalysed by precorrin-4/cobalt-precorrin-4 C11-methyltransferase: cbiF, GSUB_08625.
6. Precorrin 5 => Precorrin 6X. Reaction R05219. No gene is listed for this step.
7. Precorrin 6X => Precorrin 6Y. Precorrin 6Y + NADP+ <=> Precorrin 6X + NADPH + H+ (R05150, EC 1.3.1.54). Catalysed by precorrin-6A/cobalt-precorrin-6A reductase: GSUB_01395.
8. Precorrin 6Y => Precorrin 8X. 2 S-Adenosyl-L-methionine + Precorrin 6Y <=> 2 S-Adenosyl-L-homocysteine + Precorrin 8X + CO2 (R05149, EC 2.1.1.132). Catalysed by precorrin-6B C5,15-methyltransferase / cobalt-precorrin-6B C5,C15-methyltransferase: GSUB_13710.
9. Precorrin 8X <=> Hydrogenobyrinate (R05177, EC 5.4.99.61). Catalysed by precorrin-8X/cobalt-precorrin-8 methylmutase: GSUB_01400.
10. Hydrogenobyrinate => Hydrogenobyrinate a,c diamide. Hydrogenobyrinate + 2 L-Glutamine + 2 ATP + 2 H2O <=> Hydrogenobyrinate a,c diamide + 2 Orthophosphate + 2 L-Glutamate + 2 ADP (R05224, EC 6.3.5.9). Catalysed by cobyrinic acid a,c-diamide synthase: GSUB_01405.
11. Hydrogenobyrinate a,c diamide => Cob(II)yrinate a,c diamide. Hydrogenobyrinate a,c diamide + Cobalt ion + ATP + H2O <=> Cob(II)yrinate a,c diamide + Orthophosphate + ADP + H+ (R05227, EC 6.6.1.2). Catalysed by cobaltochelatase CobS: GSUB_16850.

Cobalamin biosynthesis, cobyrinate a,c-diamide => cobalamin (module M00122, partly present):
1. Cob(II)yrinate a,c diamide => Adenosyl cobyrinate a,c diamide. 2 ATP + 2 Cob(II)yrinate a,c diamide + [Reduced NADPH---hemoprotein reductase] <=> 2 Triphosphate + 2 Adenosyl cobyrinate a,c diamide + [Oxidized NADPH---hemoprotein reductase] (R12184, EC 2.5.1.17). Catalysed by cob(I)alamin adenosyltransferase: GSUB_01445, GSUB_09555, GSUB_13975.
2. Adenosyl cobyrinate a,c diamide => Adenosyl cobyrinate hexaamide. Reaction R05225. No gene is listed for this step.
3. Adenosyl cobyrinate hexaamide => Adenosyl cobinamide. ATP + Adenosyl cobyrinate hexaamide + (R)-1-Aminopropan-2-ol <=> ADP + Orthophosphate + Adenosyl cobinamide (R07302, EC 6.3.1.10). Catalysed by adenosylcobinamide-phosphate synthase: GSUB_01425, GSUB_13715.
4. Adenosyl cobinamide => Adenosyl cobinamide phosphate. Adenosyl cobinamide + ATP <=> Adenosyl cobinamide phosphate + ADP (R05221, EC 2.7.1.156). Catalysed by adenosylcobinamide kinase / adenosylcobinamide-phosphate guanylyltransferase: GSUB_01440. Alternatively: Adenosyl cobinamide + GTP <=> Adenosyl cobinamide phosphate + GDP (R06558, EC 2.7.1.156). Catalysed by adenosylcobinamide kinase / adenosylcobinamide-phosphate guanylyltransferase: GSUB_01440.
* Alternative to steps 3-4: Adenosyl cobyrinate hexaamide => Adenosyl cobinamide phosphate. Adenosyl cobyrinate hexaamide + D-1-Aminopropan-2-ol O-phosphate + ATP <=> Adenosyl cobinamide phosphate + ADP + Orthophosphate (R06529, EC 6.3.1.10). Catalysed by adenosylcobinamide-phosphate synthase: GSUB_01425, GSUB_13715.
5. Adenosyl cobinamide phosphate => Adenosine-GDP-cobinamide. Adenosyl cobinamide phosphate + GTP <=> Adenosine-GDP-cobinamide + Diphosphate (R05222, EC 2.7.7.62). Catalysed by adenosylcobinamide kinase / adenosylcobinamide-phosphate guanylyltransferase: GSUB_01440.
6. New starting compound: Dimethylbenzimidazole => N1-(5-Phospho-alpha-D-ribosyl)-5,6-dimethylbenzimidazole. Nicotinate D-ribonucleotide + Dimethylbenzimidazole <=> Nicotinate + N1-(5-Phospho-alpha-D-ribosyl)-5,6-dimethylbenzimidazole + H+ (R04148, EC 2.4.2.21). Catalysed by nicotinate-nucleotide--dimethylbenzimidazole phosphoribosyltransferase: cobT (GSUB_01460).
7. N1-(5-Phospho-alpha-D-ribosyl)-5,6-dimethylbenzimidazole => alpha-Ribazole. N1-(5-Phospho-alpha-D-ribosyl)-5,6-dimethylbenzimidazole + H2O <=> alpha-Ribazole + Orthophosphate (R04594, EC 3.1.3.73). Catalysed by alpha-ribazole phosphatase: GSUB_13860.
8. Adenosine-GDP-cobinamide + alpha-Ribazole => Cobamide coenzyme. Reaction R05223. No gene is listed for this step.

Heme biosynthesis, bacteria, glutamyl-tRNA => coproporphyrin III => heme (module M00926, partly present):
1. L-Glutamyl-tRNA(Glu) => (S)-4-Amino-5-oxopentanoate. Reaction R04109 (GSUB_02325), as in step 1 of module M00846.
2. (S)-4-Amino-5-oxopentanoate => 5-Aminolevulinate. Reaction R02272 (GSUB_00615), as in step 2 of module M00846.
3. 5-Aminolevulinate => Porphobilinogen. Reaction R00036 (GSUB_02340), as in step 3 of module M00846.
4. Porphobilinogen => Hydroxymethylbilane. Reaction R00084 (GSUB_02330), as in step 4 of module M00846.
5. Hydroxymethylbilane => Uroporphyrinogen III. Reaction R03165 (GSUB_02335), as in step 5 of module M00846.
6. Uroporphyrinogen III => Coproporphyrinogen III. Reaction R03197 (GSUB_03720), as in step 7 of module M00121.
7. Coproporphyrinogen III => Coproporphyrin III. Coproporphyrinogen III + 3 Oxygen <=> Coproporphyrin III + 3 Hydrogen peroxide (R04178, EC 1.3.3.15). Catalysed by protoporphyrinogen/coproporphyrinogen III oxidase: GSUB_03740.
8. Coproporphyrin III => Fe-coproporphyrin III. Fe-coproporphyrin III + 2 H+ <=> Coproporphyrin III + Fe2+ (R11329, EC 4.99.1.9). Catalysed by protoporphyrin/coproporphyrin ferrochelatase: GSUB_03725.
9. Fe-coproporphyrin III => Heme. Reaction R11522. No gene is listed for this step.

Further reactions:
* Fe-coproporphyrin III => Heme. Fe-coproporphyrin III + 2 S-Adenosyl-L-methionine <=> Heme + 2 CO2 + 2 5'-Deoxyadenosine + 2 L-Methionine (R12002, EC 1.3.98.6). Catalysed by AdoMet-dependent heme synthase: GSUB_03715.
* Cob(I)yrinate a,c diamide => Adenosyl cobyrinate a,c diamide. Cob(I)yrinate a,c diamide + ATP <=> Adenosyl cobyrinate a,c diamide + Triphosphate (R05220, EC 2.5.1.17). Catalysed by cob(I)alamin adenosyltransferase: GSUB_01445, GSUB_09555, GSUB_13975.
* Uroporphyrinogen I => Coproporphyrinogen I. Uroporphyrinogen I <=> Coproporphyrinogen I + 4 CO2 (R04972, EC 4.1.1.37). Catalysed by uroporphyrinogen decarboxylase: GSUB_03720.
* Cobamide coenzyme => Adenosyl cobinamide phosphate. Cobamide coenzyme + H2O <=> Adenosyl cobinamide phosphate + alpha-Ribazole (R12857). Catalysed by adenosylcobalamin phosphodiesterase: GSUB_01420.
* Cob(I)alamin => Cobamide coenzyme. ATP + Cob(I)alamin <=> Triphosphate + Cobamide coenzyme (R01492, EC 2.5.1.17). Catalysed by cob(I)alamin adenosyltransferase: GSUB_01445, GSUB_09555, GSUB_13975.
* L-Threonine O-3-phosphate => D-1-Aminopropan-2-ol O-phosphate. L-Threonine O-3-phosphate <=> D-1-Aminopropan-2-ol O-phosphate + CO2 (R06530, EC 4.1.1.81). Catalysed by threonine-phosphate decarboxylase: GSUB_01430.
* Cobinamide => Adenosyl cobinamide. ATP + Cobinamide <=> Triphosphate + Adenosyl cobinamide (R07268, EC 2.5.1.17). Catalysed by cob(I)alamin adenosyltransferase: GSUB_01445, GSUB_09555, GSUB_13975.

Modules complete in this genome:
* Siroheme biosynthesis, glutamyl-tRNA => siroheme (M00846)
